One subsystem of EMBL GEMs Massilia niastensis DSM 21313, a genome-scale metabolic model of Massilia niastensis DSM 21313: 11 reactions and 9 genes.
The model file names no subsystems; reactions are grouped by the subsystem or pathway that their identifiers have in BiGG, VMH, KEGG or MetaCyc, so a group may be only a fragment of its pathway.

1. Murein D,D-carboxypeptidase (murein5p3p) (periplasm), EC 3.4.16.4
   H2O + Two linked disacharide pentapeptide and tripeptide murein units (uncrosslinked, middle of chain) → D-Alanine + Two linked disacharide tetrapeptide and tripeptide murein units (uncrosslinked, middle of chain)  (periplasm)
   Genes: WP_020654411.1 or WP_020656008.1

2. Murein polymerizing transglycosylase
   2 Undecaprenyl-diphospho-N-acetylmuramoyl-(N-acetylglucosamine)-L-ala-D-glu-meso-2,6-diaminopimeloyl-D-ala-D-ala [cytosol] → 2 H+ [cytosol] + 2 Undecaprenyl diphosphate [cytosol] + Two linked disacharide pentapeptide murein units (uncrosslinked, middle of chain) [periplasm]
   Genes: WP_020652003.1 or WP_020653448.1 or WP_020653631.1 or (WP_020653511.1 and WP_020653631.1)

3. Murein crosslinking transpeptidase 1A:(A2pm->D-ala) (periplasm)
   Two linked disacharide pentapeptide murein units (uncrosslinked, middle of chain) → D-Alanine + Two disacharide linked murein units, pentapeptide crosslinked tetrapeptide (A2pm->D-ala) (middle of chain)  (periplasm)
   Genes: WP_020653631.1 or WP_020655499.1 or WP_020655764.1 or WP_020656356.1

4. Murein D,D-carboxypeptidase (murein5px4p) (periplasm), EC 3.4.16.4
   H2O + Two disacharide linked murein units, pentapeptide crosslinked tetrapeptide (A2pm->D-ala) (middle of chain) → D-Alanine + Two disacharide linked murein units, tetrapeptide corsslinked tetrapeptide (A2pm->D-ala) (middle of chain)  (periplasm)
   Genes: WP_020654411.1 or WP_020656008.1

5. Murein crosslinking transpeptidase 1B:(A2pm->A2pm) (periplasm)
   Two linked disacharide pentapeptide murein units (uncrosslinked, middle of chain) → D-Alanyl-D-alanine + Two disacharide linked murein units, pentapeptide corsslinked tripeptide (A2pm->A2pm) (middle of chain)  (periplasm)
   Genes: WP_020653631.1

6. Murein L,D-carboxypeptidase (murein5px3p) (periplasm), EC 3.4.17.13
   H2O + Two disacharide linked murein units, pentapeptide corsslinked tripeptide (A2pm->A2pm) (middle of chain) → D-Alanyl-D-alanine + Two disacharide linked murein units, tripeptide crosslinked tripeptide (A2pm->A2pm) (middle of chain)  (periplasm)

7. Murein D,D-carboxypeptidase (murein5p5p) (periplasm), EC 3.4.16.4
   H2O + Two linked disacharide pentapeptide murein units (uncrosslinked, middle of chain) → D-Alanine + Two linked disacharide pentapeptide and tetrapeptide murein units (uncrosslinked, middle of chain)  (periplasm)
   Genes: WP_020654411.1 or WP_020656008.1

8. Murein D,D-carboxypeptidase (murein5p4p) (periplasm), EC 3.4.16.4
   H2O + Two linked disacharide pentapeptide and tetrapeptide murein units (uncrosslinked, middle of chain) → D-Alanine + Two linked disacharide tetrapeptide murein units (uncrosslinked, middle of chain)  (periplasm)
   Genes: WP_020654411.1 or WP_020656008.1

9. Murein polymerizing transglycosylase 2 (three linked units)
   Undecaprenyl-diphospho-N-acetylmuramoyl-(N-acetylglucosamine)-L-ala-D-glu-meso-2,6-diaminopimeloyl-D-ala-D-ala [cytosol] + Two linked disacharide pentapeptide murein units (uncrosslinked, middle of chain) [periplasm] → H+ [cytosol] + Undecaprenyl diphosphate [cytosol] + Three linked disacharide pentapeptide murein units (uncrosslinked, middle of chain) [periplasm]
   Genes: WP_020652003.1 or WP_020653631.1 or (WP_020653511.1 and WP_020653631.1)

10. Murein crosslinking transpeptidase 1A:(A2pm->D-ala) (periplasm)
   Three linked disacharide pentapeptide murein units (uncrosslinked, middle of chain) → 2 D-Alanine + Three disacharide linked murein units (pentapeptide crosslinked tetrapeptide (A2pm->D-ala) tetrapeptide corsslinked tetrapeptide (A2pm->D-ala)) (middle of chain)  (periplasm)
   Genes: WP_020653631.1 or WP_020655499.1 or WP_020655764.1 or WP_020656356.1

11. Murein D,D-carboxypeptidase (murein5px4px4p) (periplasm), EC 3.4.16.4
   H2O + Three disacharide linked murein units (pentapeptide crosslinked tetrapeptide (A2pm->D-ala) tetrapeptide corsslinked tetrapeptide (A2pm->D-ala)) (middle of chain) → D-Alanine + Three disacharide linked murein units (tetrapeptide crosslinked tetrapeptide (A2pm->D-ala) & tetrapeptide corsslinked tetrapeptide (A2pm->D-ala)) (middle of chain)  (periplasm)
   Genes: WP_020654411.1 or WP_020656008.1

Genes: WP_020653631.1, WP_020655499.1, WP_020655764.1, WP_020656356.1, WP_020654411.1, WP_020656008.1, WP_020652003.1, WP_020653448.1, WP_020653511.1

Subsystem: Murein Biosynthesis